Protoheme biosynthesis in Niallia taxi

Class: Porphyrin-containing compound metabolism. Proteins placed by automatic annotation (unreviewed entries).

Member: coproporphyrinogen III oxidase (coproporphyrin-forming) (EC 1.3.3.15). Genes: EM808_21720 (A0A3S2X069)
  coproporphyrinogen III + 3 O2 = coproporphyrin III + 3 H2O2 [RHEA:43436]
Member: coproporphyrin ferrochelatase (EC 4.99.1.9). Genes: hemH (EM808_03910, A0A437KH92)
  Fe-coproporphyrin III + 2 H(+) = coproporphyrin III + Fe(2+) [RHEA:49572]
